Xanthomonas oryzae pv. oryzae MAI95

Carbohydrate-active enzymes of this genome, by CAZy family (locus or protein name [GenBank protein]).
Taxonomy ID: 64187
Lineage: cellular organisms; Bacteria; Pseudomonadati; Pseudomonadota; Gammaproteobacteria; Lysobacterales; Lysobacteraceae; Xanthomonas; Xanthomonas oryzae
Glycoside Hydrolases (GH) in 73 proteins; GlycosylTransferases (GT) in 40 proteins; Polysaccharide Lyases (PL) in 1 proteins; Carbohydrate Esterases (CE) in 5 proteins; Carbohydrate-Binding Modules (CBM) in 14 proteins

GH2
  BVV18_03805 [AUI96895.1]
  BVV18_15740 [AUI98619.1]
GH3
  BVV18_09685 [AUI97724.1]
  BVV18_19860 [AUI99211.1]
  BVV18_14630 [AUI98455.1]
  BVV18_15745 [AUI98620.1]
  BVV18_15310 [AUI98555.1]
  BVV18_21665 [AUI99449.1]
GH5
  BVV18_00170 [AUI96383.1]
  BVV18_09715 [AUI97726.1]
  BVV18_00185 [AUI96384.1]
  BVV18_00195 [AUI96385.1]
GH5+CBM2
  BVV18_03415 [AUI96837.1]
GH5+CBM63
  BVV18_03275 [AUI96821.1]
GH6
  BVV18_03280 [AUI96822.1]
GH10
  BVV18_21730 [AUI99458.1]
GH12
  BVV18_18285 [AUI99934.1]
GH13
  BVV18_00605 [AUI96437.1]
  BVV18_01915 [AUI96622.1]
  BVV18_18200 [AUI98979.1]
GH15
  BVV18_21005 [AUI99360.1]
  BVV18_16865 [AUI98789.1]
GH18
  BVV18_15725 [AUI99888.1]
GH19
  BVV18_02800 [AUI96757.1]
GH23
  BVV18_18575 [AUI99939.1]
  BVV18_12790 [AUI98198.1]
GH23+CBM50
  BVV18_05760 [AUI97181.1]
  BVV18_08395 [AUI99761.1]
GH28
  BVV18_03650 [AUI96870.1]
  BVV18_12450 [AUI98148.1]
GH29
  BVV18_15460 [AUI98579.1]
  BVV18_15720 [AUI98618.1]
GH30
  BVV18_05000 [AUI97068.1]
GH33
  BVV18_15830 [AUI98632.1]
GH35
  BVV18_13310 (fragment) [AUI98266.1]
  BVV18_15805 [AUI98629.1]
  BVV18_13295 (fragment) [AUI98263.1]
  BVV18_13300 (fragment) [AUI98264.1]
GH37
  BVV18_03350 (TreA) [AUI96831.1]
GH43
  BVV18_13255 [AUI99839.1]
  BVV18_21755 [AUI99462.1]
GH43+CBM91
  BVV18_21660 [AUJ00013.1]
GH51
  BVV18_16525 [AUI99900.1]
GH67
  BVV18_21645 [AUI99446.1]
GH73
  BVV18_10695 [AUI97887.1]
GH77
  BVV18_01910 [AUI99633.1]
GH84
  BVV18_20245 [AUI99262.1]
GH89
  BVV18_03810 [AUI96896.1]
GH92
  BVV18_15795 [AUI98628.1]
GH94
  BVV18_21450 [AUJ00008.1]
GH98+CBM35
  BVV18_04505 [AUI96998.1]
GH103
  BVV18_03655 [AUI96871.1]
  BVV18_21950 [AUI99487.1]
  BVV18_20920 [AUI99346.1]
GH104
  BVV18_09445 [AUI97688.1]
GH113
  BVV18_18355 [AUI98997.1]
GH115
  BVV18_21445 [AUI99415.1]
GH121
  BVV18_13260 [AUI98256.1]
GH125
  BVV18_15790 [AUI98627.1]
GH144
  BVV18_12160 [AUI98103.1]
GH158
  BVV18_04360 [AUI96980.1]
GH186
  BVV18_21885 [AUJ00016.1]
GHnc
  BVV18_01835 [AUI99631.1]
  BVV18_06005 [AUI97218.1]
  BVV18_03660 [AUI96872.1]
GHnc+GH13
  BVV18_00610 [AUI96438.1]
GT2
  BVV18_09140 [AUI97642.1]
  BVV18_03445 [AUI96840.1]
  BVV18_03855 [AUI96904.1]
  BVV18_02575 [AUI96721.1]
  BVV18_18825 [AUI99064.1]
  BVV18_18380 [AUI98999.1]
  BVV18_20115 [AUI99246.1]
  BVV18_21035 [AUI99365.1]
  BVV18_15590 [AUI99886.1]
  BVV18_18370 [AUI98998.1]
GT2+GT2
  BVV18_10590 [AUI97866.1]
GT2+GTnc
  BVV18_15940 [AUI99890.1]
GT4
  BVV18_09170 [AUI97648.1]
  BVV18_09175 [AUI97649.1]
  BVV18_05605 [AUI97162.1]
  BVV18_18020 [AUI98955.1]
  BVV18_18835 (fragment) [AUI99066.1]
  BVV18_13495 [AUI98293.1]
GT5
  BVV18_01895 [AUI99632.1]
GT9
  BVV18_05830 [AUI97190.1]
GT19
  BVV18_14855 [AUI99871.1]
GT20
  BVV18_16870 [AUI98790.1]
GT25
  BVV18_00660 [AUI96448.1]
GT26
  BVV18_13470 [AUI99844.1]
GT28
  BVV18_04285 [AUI96966.1]
GT30
  BVV18_18005 [AUI98952.1]
GT32
  BVV18_13150 [AUI98247.1]
GT41
  BVV18_05050 [AUI97076.1]
GT51
  BVV18_15935 [AUI98651.1]
  BVV18_15595 [AUI98596.1]
  BVV18_17545 [AUI98887.1]
GT70
  BVV18_13480 [AUI98290.1]
GT94
  BVV18_13490 [AUI98292.1]
GT119
  BVV18_04280 [AUI96965.1]
  BVV18_03625 [AUI96867.1]
GT121
  BVV18_02570 [AUI96720.1]
  BVV18_18015 [AUI98954.1]
GTnc
  BVV18_03995 [AUI96922.1]
  BVV18_18420 [AUI99004.1]
PL4
  BVV18_18275 [AUI98989.1]
CE4+GH153
  BVV18_03860 [AUI96905.1]
CE8
  BVV18_12440 [AUI98147.1]
CE9
  BVV18_03840 [AUI96902.1]
CE11
  BVV18_04315 [AUI96972.1]
CE20
  BVV18_21650 [AUI99447.1]
CBM32
  BVV18_12140 [AUI98099.1]
CBM48+GH13
  BVV18_01905 [AUI96621.1]
  BVV18_01900 [AUI96620.1]
  BVV18_01925 [AUI96624.1]
  BVV18_17020 [AUI98809.1]
  BVV18_00600 [AUI99609.1]
CBM50
  BVV18_02545 [AUI96716.1]
  BVV18_09340 [AUI97674.1]